UDP-N-acetyl-alpha-D-glucosamine biosynthesis in Malus baccata

Class: Nucleotide-sugar biosynthesis. Proteins placed by automatic annotation (unreviewed entries).

Sub-pathway: N-acetyl-alpha-D-glucosamine 1-phosphate from alpha-D-glucosamine 6-phosphate (route I)
Step 1 of 2: glucosamine-phosphate N-acetyltransferase (EC 2.3.1.4). Genes: C1H46_031131 (A0A540LA28), C1H46_030063 (A0A540LD60), C1H46_027156 (A0A540LLT5), C1H46_025492 (A0A540LRB1)
  D-glucosamine 6-phosphate + acetyl-CoA = N-acetyl-D-glucosamine 6-phosphate + CoA + H(+) [RHEA:10292]
Step 2 of 2: phosphoacetylglucosamine mutase (EC 5.4.2.3). Genes: C1H46_028090 (A0A540LJ57), C1H46_027154 (A0A540LLC4)
  N-acetyl-alpha-D-glucosamine 1-phosphate = N-acetyl-D-glucosamine 6-phosphate [RHEA:23804]

Not placed at a step:
Other members. Genes: C1H46_015844 (A0A540MIH0)
